Organism: Serinicoccus chungangensis. Proteins placed by automatic annotation (unreviewed entries).

Sub-pathway: CoA from (R)-pantothenate
Step 1 of 5: pantothenate kinase (EC 2.7.1.33). Genes: coaA (AVL62_05415, A0A0W8I8P4)
  (R)-pantothenate + ATP = (R)-4'-phosphopantothenate + ADP + H(+) [RHEA:16373]
Step 3 of 5: phosphopantothenoylcysteine decarboxylase (EC 4.1.1.36); phosphopantothenate--cysteine ligase (CTP) (EC 6.3.2.5). Genes: coaBC (AVL62_03250, A0A0W8I6Q5)
  N-[(R)-4-phosphopantothenoyl]-L-cysteine + H(+) = (R)-4'-phosphopantetheine + CO2 [RHEA:16793]
  (R)-4'-phosphopantothenate + L-cysteine + CTP = N-[(R)-4-phosphopantothenoyl]-L-cysteine + CMP + diphosphate + H(+) [RHEA:19397]
Step 4 of 5: pantetheine-phosphate adenylyltransferase (EC 2.7.7.3). Genes: coaD (AVL62_09820, A0A0W8I240)
  (R)-4'-phosphopantetheine + ATP + H(+) = 3'-dephospho-CoA + diphosphate [RHEA:19801]
Step 5 of 5: dephospho-CoA kinase (EC 2.7.1.24). Genes: coaE (AVL62_02015, A0A0W8I5Q8)
  3'-dephospho-CoA + ATP = ADP + CoA + H(+) [RHEA:18245]

Pathway: coenzyme A biosynthesis (cofactor biosynthesis) in Serinicoccus chungangensis.
